Methylglyoxal Metabolism in Roseobacter denitrificans OCh 114
Subsystem of EMBL GEMs Roseobacter denitrificans OCh 114, a genome-scale metabolic model of Roseobacter denitrificans OCh 114. It holds 4 reactions and 4 genes.
The model file names no subsystems; reactions are grouped by the subsystem or pathway that their identifiers have in BiGG, VMH, KEGG or MetaCyc, so a group may be only a fragment of its pathway.

reaction | equation | compartment | EC | gene rule | PMID
Methylglyoxal synthase | Dihydroxyacetone phosphate → Methylglyoxal + Phosphate | cytosol | 4.2.3.3 | none (spontaneous) | -
Aldose reductase (methylglyoxal) | H+ + Methylglyoxal + NADPH → Acetol + NADP+ | cytosol | 1.1.1.- | WP_011566840.1 or WP_011569538.1 | -
Lactoylglutathione lyase | Reduced glutathione + Methylglyoxal → (R)-S-Lactoylglutathione | cytosol | 4.4.1.5 | WP_011568100.1 | -
Hydroxyacylglutathione hydrolase | H2O + (R)-S-Lactoylglutathione → Reduced glutathione + H+ + D-Lactate | cytosol | 3.1.2.6 | WP_011567086.1 | -